Organism: Homo sapiens. Proteins placed by automatic annotation (unreviewed entries).

Member: small monomeric GTPase (EC 3.6.5.2). Genes: RAB40C (H3BNV8), Q59EV0
  GTP + H2O = GDP + phosphate + H(+) [RHEA:19669]
Other members. Genes: WSB1 (A0JLP1), RNF20 (A0PJJ6), A1IGZ9, A8K4F5, A8K6K1, A8K901, A8K9T2, A8K9T5, A8K9U2, A8KAI0, HERC2 (A8KAQ8), A9X3T6, A9X3T9, A9X3U0, PRKN (B1AKC3), B2R9P2, B2RB17, B2RBG2, B2RBV7, B3KPR7, B3KPZ6, B3KQV1, B3KRA8, B3KSS1, B3KSS7, B3KSZ2, B3KU45, B3KUJ2, FBXO11 (hCG_1987171, B3KUR1), B3KV82, B3KVR2, B3KW39, B3KWT6, B3KX82, B3KXG6, B3KXL7, B4DDE4, B4DDK4, B4DEE4, B4DEI6, B4DEN2, B4DFK4, B4DFS1, B4DFU2, B4DHF6, B4DIN7, B4DJS6, B4DK32, B4DKT2, B4DL10, B4DL67, B4DLA3, B4DLI4, RNF185 (hCG_2010785, B4DMD6), B4DML2, B4DML5, B4DMM1, B4DMW5, B4DN85, B4DNH7, B4DPD1, B4DQL0, B4DRC4, B4DSA8, B4DSZ9, B4DUE7, B4DUK5, B4DUQ8, B4DVB5, B4DW89, B4DYA3, B4DYL2, B4DYP3, B4DZF4, B4DZP5, B4DZX6, B4E088, B4E0F5, B4E202, B4E215, B4E272, B4E2Y2, B4E313, B4E353, SIAH1 (B5BU17), SOCS2 (B5BU82), FBXO11 (B5MCV6), B7Z2A1, B7Z2P9, B7Z600, B7Z6E2, B7Z6K0, B7Z6Z3, B7Z7P0, B7Z8U4, B7ZAG1, B8K284, ASB1 (B9A047), C10orf104 (hCG_1789694, C5H3H2), RNF182 (C9IZ30), KLHL22 (C9J191), CBLL1 (C9J2P9), RNF13 (C9J383), SIAH2 (C9J9D7), DZIP3 (C9J9M8), DTX2 (C9JEH4), CBLB (C9JRB3), KLHL3 (D6R9K4), MIB2 (D6RAZ0), FBXO25 (E5RFH9), SKP1 (E5RJR5), UBR5 (E7EMW7), TTC3 (E9PCE7), KCTD21 (E9PJJ5), SYVN1 (E9PK19), DDB1 (F5GY55), PRPF19 (F5GY56), ANAPC5 (F5H0F9), WSB2 (F5H280), UBE4A (F6TNL6), ASB6 (F6TX30), RBCK1 (F6URS8), RNF41 (F8VNZ6), DTX3 (F8VUZ4), RAD18 (F8WE49), LTN1 (G1UI34), UBR7 (G3V2G3), ENSG00000259066.5 (G3V3Q6), HECTD1 (G3V4V5), UBR3 (H0Y3K2), UBA6 (H0Y8S8), NEDD4 (H0Y8X6), SHARPIN (H0YCU2), ASB7 (H0YMJ1), RNF40 (H3BP71), KLHL36 (H3BPB9), RNF166 (H3BPZ9), UBR1 (H3BQF8), ENSG00000277971.1 (H7BZZ5), TRIP12 (H7C2Y1), CUL3 (H7C399), RNF167 (I3L2D4), FBXO32 (I6L984), RAB40B (J3KN64), RNF138 (J3KRU4), RNF43 (J3KSE3), SMURF2 (J3QQM4), CRBN (J3QT87), CUL4B (K4DI93), RNF126 (K7EIY6), KEAP1 (K7EJ49), KLHL21 (K7ELI0), RNF152 (K7EMG3), UBE4B (K7EP75), NEDD4L (K7ERN1), CUL5 (L0L6C1), PARK2 (M4T4F2), KLHL17 (hCG_31732, Q0VGE6), Q2KQ74, KLHL8 (Q49A95), SOCS1 (hCG_14617, Q4JHT5), Q4W8W0, Q53ES4, Q53H10, Q53H66, Q53HI5, Q53HK4, PELI1 (hCG_22381, Q53T26), Q59ER4, DKFZp686M0150 (Q5CZA6), DKFZp686J1568 (hCG_1790822, Q5H9R6), DKFZp313J0816 (hCG_40522, Q5HYF3), UBA1 (Q5JRR6), CUL2 (Q5T2B5), Q5U0H7, UBE3A (Q5W7F7), DKFZp779A0729 (Q68CY2), DKFZp686N10185 (Q68DC1), DKFZp686H0429 (Q6AW82), SOCS3 (hCG_1776363, Q6FI39), ASB8 (Q6IA19), Q6ZN99, Q6ZUK8, DKFZp779E2460 (Q7Z670), Q8NC76, Q8NI42, FLJ00221 (Q8TEH6), FLJ00127 (Q8TER6), SPSB3 (hCG_42718, Q96LS6), UBE3A (hCG_18679, Q9H2G0), Q9H9R6, Q9Y2B7, HEL-S-305 (hCG_1642367, V9HWF1), RNF2 (X6RFN3), A0A024R1A3, ASB9 (hCG_15754, A0A024RBW7), DCAF13 (A0A087WT20), UHRF1 (A0A087WTW0), ANAPC16 (A0A087WUN5), TULP4 (A0A087WYH3), SOCS7 (A0A087X1Q5), RNF114 (A0A096LNV3), CUL4A (A0A0A0MR50), UBR4 (A0A0A0MSW0), FBXO31 (A0A0C4DGU8), PARK2 (hCG_2029643, A0A0S2Z446), CBL (A0A0U1RQX8), c-Cbl (A0A0U1ZBR1), RNF5 (A0A140TA09), A0A140VJT9, A0A140VK64, A0A140VKB1, KCTD11 (A0A158RFT7), A0A2P1M8C0, CBLC (A0A2R8Y647), HECW2 (A0A2R8Y6F3), A0A384NYV2, ENSG00000285897.1 (A0A3B3ITA1), MYCBP2 (A0A499FJI4), CUL1 (A0A590UJ21), ITCH (A0A590UJQ1), ASB5 (A0A5F9ZHS2), KLHL15 (A0A8I5QJW5)

Pathway: protein ubiquitination (protein modification) in Homo sapiens.
